One subsystem of EMBL GEMs Mycoplasma suis str Illinois, a genome-scale metabolic model of Mycoplasma suis str Illinois: 23 reactions and 3 genes.
The model file names no subsystems; reactions are grouped by the subsystem or pathway that their identifiers have in BiGG, VMH, KEGG or MetaCyc, so a group may be only a fragment of its pathway.

1. Biotin synthase (ala-L producing)
   L-Cysteine + Dethiobiotin → L-Alanine + Biotin + 2 H+  (cytosol)

2. Biotin synthase, EC 2.8.1.6
   Dethiobiotin + 2 Sulfur ⇌ Biotin + Hydrogen sulfide  (cytosol)

3. Dihydrofolate synthase, EC 6.3.2.17
   ATP + Dihydropteroate + L-Glutamate → ADP + 7,8-Dihydrofolate + H+ + Phosphate  (cytosol)

4. Dihydrofolate reductase, EC 1.5.1.3
   7,8-Dihydrofolate + H+ + NADPH ⇌ NADP+ + 5,6,7,8-Tetrahydrofolate  (cytosol)

5. GTP cyclohydrolase I, EC 3.5.4.16
   GTP + H2O → 2-Amino-4-hydroxy-6-(erythro-1,2,3-trihydroxypropyl)dihydropteridine triphosphate + Formate + H+  (cytosol)

6. Isopentenyl-diphosphate D-isomerase, EC 5.3.3.2
   Isopentenyl diphosphate ⇌ Dimethylallyl diphosphate  (cytosol)

7. Dimethylallyltranstransferase, EC 2.5.1.1
   Dimethylallyl diphosphate + Isopentenyl diphosphate → Geranyl diphosphate + Diphosphate  (cytosol)

8. Geranyltranstransferase, EC 2.5.1.10
   Geranyl diphosphate + Isopentenyl diphosphate → Farnesyl diphosphate + Diphosphate  (cytosol)

9. Octaprenyl pyrophosphate synthase, EC 2.5.1.90
   Farnesyl diphosphate + 5 Isopentenyl diphosphate → All-trans-Octaprenyl diphosphate + 5 Diphosphate  (cytosol)

10. 1,4-dihydroxy-2-naphthoate octaprenyltransferase
   1,4-Dihydroxy-2-naphthoate + All-trans-Octaprenyl diphosphate → 2-Demethylmenaquinone 8 + CO2 + H+ + Diphosphate  (cytosol)

11. NAD diphosphatase, EC 3.6.1.9
   H2O + NAD+ → AMP + 2 H+ + NMN  (cytosol)
   Genes: WP_013609772.1

12. Nicotinamide-nucleotide adenylyltransferase, EC 2.7.7.18
   ATP + H+ + NMN → NAD+ + Diphosphate  (cytosol)
   Genes: WP_013609799.1

13. Nicotinamide-nucleotide amidase, EC 3.5.1.42
   H2O + NMN → Ammonium + Nicotinate D-ribonucleotide  (cytosol)

14. NAD synthase (nh3), EC 6.3.1.5
   ATP + Deamino-NAD+ + Ammonium → AMP + H+ + NAD+ + Diphosphate  (cytosol)

15. Naphthoate synthase, EC 4.1.3.36
   O-Succinylbenzoyl-CoA → CoA + 1,4-Dihydroxy-2-naphthoate  (cytosol)

16. Riboflavin kinase, EC 2.7.1.26
   ATP + Riboflavin → ADP + FMN + H+  (cytosol)

17. FMN adenylyltransferase, EC 2.7.7.2
   ATP + FMN + H+ → FAD + Diphosphate  (cytosol)

18. Thiamine kinase, EC 2.7.1.89
   ATP + Thiamin → ADP + H+ + Thiamin monophosphate  (cytosol)

19. Thiamine-phosphate kinase, EC 2.7.4.16
   ATP + Thiamin monophosphate → ADP + Thiamine diphosphate  (cytosol)

20. Iron-sulfur cluster damage (peroxide, spontaneous)
   2 [4Fe-4S] iron-sulfur cluster + 2 H+ + Hydrogen peroxide → 2 [3Fe-4S] damaged iron-sulfur cluster + 2 Fe3+ + 2 H2O  (cytosol)
   Genes: none (spontaneous)

21. Iron-sulfur cluster repair
   [3Fe-4S] damaged iron-sulfur cluster + Fe2+ → [4Fe-4S] iron-sulfur cluster  (cytosol)

22. Pyridoxal kinase, EC 2.7.1.35
   ATP + Pyridoxal → ADP + H+ + Pyridoxal 5'-phosphate  (cytosol)

23. Pyridoxal 5-phosphate phosphatase, EC 3.1.3.74
   H2O + Pyridoxal 5'-phosphate → Phosphate + Pyridoxal  (cytosol)
   Genes: WP_013609764.1

Genes: WP_013609772.1, WP_013609799.1, WP_013609764.1

Subsystem: Cofactor and Prosthetic Group Biosynthesis